# Glycine, serine and threonine metabolism - Streptococcus gordonii
KEGG pathway sgo00260
Organism: Streptococcus gordonii (Prokaryotes > Bacteria > Bacilli > Streptococcus)
Genes are placed on KEGG's reference pathway by orthology. The organism may not use every step.
Class: Metabolism > Amino acid metabolism

[Threonine biosynthesis, aspartate => homoserine => threonine (module M00018, complete in this genome)]
1) L-Aspartate => 4-Phospho-L-aspartate. ATP + L-Aspartate <=> ADP + 4-Phospho-L-aspartate (R00480, EC 2.7.2.4). Catalysed by aspartate kinase: SGO_1701.
2) 4-Phospho-L-aspartate => L-Aspartate 4-semialdehyde. L-Aspartate 4-semialdehyde + Orthophosphate + NADP+ <=> 4-Phospho-L-aspartate + NADPH + H+ (R02291, EC 1.2.1.11). Catalysed by aspartate-semialdehyde dehydrogenase: asd (SGO_1206).
3) L-Aspartate 4-semialdehyde <=> L-Homoserine. L-Homoserine + NAD+ <=> L-Aspartate 4-semialdehyde + NADH + H+ (R01773, EC 1.1.1.3). Catalysed by homoserine dehydrogenase: hom (SGO_0801). Alternatively: L-Homoserine + NADP+ <=> L-Aspartate 4-semialdehyde + NADPH + H+ (R01775, EC 1.1.1.3). Catalysed by homoserine dehydrogenase: hom.
4) L-Homoserine => O-Phospho-L-homoserine. ATP + L-Homoserine <=> ADP + O-Phospho-L-homoserine (R01771, EC 2.7.1.39). Catalysed by homoserine kinase: thrB (SGO_0802).
5) O-Phospho-L-homoserine => L-Threonine. O-Phospho-L-homoserine + H2O <=> L-Threonine + Orthophosphate (R01466, EC 4.2.3.1). Catalysed by threonine synthase: thrC (SGO_0139).

[Further reactions]
  Glycine <=> L-Serine. 5,10-Methylenetetrahydrofolate + Glycine + H2O <=> Tetrahydrofolate + L-Serine (R00945, EC 2.1.2.1). Catalysed by glycine hydroxymethyltransferase: glyA (SGO_1151).
  L-Serine => Pyruvate. L-Serine <=> Pyruvate + Ammonia (R00220, EC 4.3.1.17, 4.3.1.19). Catalysed by L-serine dehydratase: sdhA (SGO_0019), sdhB (SGO_0020); threonine dehydratase: ilvA (SGO_0529).
  O-Phospho-L-serine => L-Serine. O-Phospho-L-serine + H2O <=> L-Serine + Orthophosphate (R00582, EC 3.1.3.3). Catalysed by phosphoserine phosphatase: serB (SGO_1430).
  Dihydrolipoylprotein => Lipoylprotein. Dihydrolipoylprotein + NAD+ <=> Lipoylprotein + NADH + H+ (R03815, EC 1.8.1.4). Catalysed by dihydrolipoyl dehydrogenase: SGO_1130.
  L-Threonine => 2-Oxobutanoate. L-Threonine <=> 2-Oxobutanoate + Ammonia (R00996, EC 4.3.1.19). Catalysed by threonine dehydratase: ilvA.
  L-Serine => Phosphatidylserine. CDP-diacylglycerol + L-Serine <=> CMP + Phosphatidylserine (R01800, EC 2.7.8.8). Catalysed by CDP-diacylglycerol---serine O-phosphatidyltransferase: SGO_0937.
  L-Serine => L-Tryptophan. L-Serine + Indoleglycerol phosphate <=> L-Tryptophan + D-Glyceraldehyde 3-phosphate + H2O (R02722, EC 4.2.1.20). Catalysed by tryptophan synthase alpha chain: trpA-1 (SGO_0424), trpA-2 (SGO_0663); tryptophan synthase beta chain: trpB-2 (SGO_0656), trpB-1 (SGO_0662).
  D-Glycerate => 2-Phospho-D-glycerate. D-Glycerate + ATP <=> 2-Phospho-D-glycerate + ADP (R08572, EC 2.7.1.165). Catalysed by glycerate 2-kinase: SGO_1429.
  2-Phospho-D-glycerate <=> 3-Phospho-D-glycerate (R01518, EC 5.4.2.11). Catalysed by 2,3-bisphosphoglycerate-dependent phosphoglycerate mutase: gpmA (SGO_0704).

[Modules complete in this genome]
  Threonine biosynthesis, aspartate => homoserine => threonine (M00018)
